One subsystem of EMBL GEMs Flammeovirga pacifica WPAGA1, a genome-scale metabolic model of Flammeovirga pacifica WPAGA1: 3 reactions and 2 genes.
The model file names no subsystems; reactions are grouped by the subsystem or pathway that their identifiers have in BiGG, VMH, KEGG or MetaCyc, so a group may be only a fragment of its pathway.

- Glycolate + O2 => Glyoxylate + Hydrogen peroxide in the cytosol. Glycolate oxidase (EC 1.1.3.15), no gene assigned.
- Glyoxylate + H2O + Nicotinamide adenine dinucleotide => 2 H+ + Nicotinamide adenine dinucleotide - reduced + Oxalate in the cytosol. Glyoxylate oxidase, encoded by WP_044226138.1.
- Glycine + H2O + O2 => Glyoxylate + Hydrogen peroxide + Ammonium in the cytosol. Glycine oxidase (EC 1.4.3.19, 1.4.3.3), encoded by WP_044229800.1.

Subsystem: Glyoxylate and dicarboxylate metabolism